A KEGG organism pathway
Organism: Bradyrhizobium sp. BTAi1 (Prokaryotes > Bacteria > Alphaproteobacteria > Bradyrhizobium)
The steps and any description are KEGG's general ones. This genome's genes are matched to them by orthology.

## Reaction sequence 1 (genes listed for only part of it)
1. GTP => Formamidopyrimidine nucleoside triphosphate. GTP + H2O <=> Formamidopyrimidine nucleoside triphosphate (R00428, EC 3.5.4.16). Catalysed by GTP cyclohydrolase IA: folE (BBta_5183), BBta_2960.
2. Formamidopyrimidine nucleoside triphosphate => 2,5-Diaminopyrimidine nucleoside triphosphate. Formamidopyrimidine nucleoside triphosphate + H2O <=> 2,5-Diaminopyrimidine nucleoside triphosphate + Formate (R05046, EC 3.5.4.16). Catalysed by GTP cyclohydrolase IA: folE, BBta_2960.
3. 2,5-Diaminopyrimidine nucleoside triphosphate <=> 2,5-Diamino-6-(5'-triphosphoryl-3',4'-trihydroxy-2'-oxopentyl)-amino-4-oxopyrimidine (R05048, EC 3.5.4.16). Catalysed by GTP cyclohydrolase IA: folE, BBta_2960.
4. 2,5-Diamino-6-(5'-triphosphoryl-3',4'-trihydroxy-2'-oxopentyl)-amino-4-oxopyrimidine => 7,8-Dihydroneopterin 3'-triphosphate. 7,8-Dihydroneopterin 3'-triphosphate + H2O <=> 2,5-Diamino-6-(5'-triphosphoryl-3',4'-trihydroxy-2'-oxopentyl)-amino-4-oxopyrimidine (R04639, EC 3.5.4.16). Catalysed by GTP cyclohydrolase IA: folE, BBta_2960.
5. 7,8-Dihydroneopterin 3'-triphosphate => Dihydroneopterin phosphate. Reaction R04638. No gene is listed for this step.
6. Dihydroneopterin phosphate => 7,8-Dihydroneopterin. Reaction R04621. No gene is listed for this step.
Alternative to steps 5-6: 7,8-Dihydroneopterin 3'-triphosphate => 7,8-Dihydroneopterin. 7,8-Dihydroneopterin 3'-triphosphate + 3 H2O <=> 7,8-Dihydroneopterin + 3 Orthophosphate (R04620, EC 3.1.3.1). Catalysed by alkaline phosphatase D: BBta_0250.
7. 7,8-Dihydroneopterin => 6-(Hydroxymethyl)-7,8-dihydropterin. 7,8-Dihydroneopterin <=> Glycolaldehyde + 6-(Hydroxymethyl)-7,8-dihydropterin (R03504, EC 4.1.2.25). Catalysed by 7,8-dihydroneopterin aldolase/epimerase/oxygenase: folB (BBta_3025).
8. 6-(Hydroxymethyl)-7,8-dihydropterin => 6-Hydroxymethyl-7,8-dihydropterin diphosphate. ATP + 6-(Hydroxymethyl)-7,8-dihydropterin <=> AMP + 6-Hydroxymethyl-7,8-dihydropterin diphosphate (R03503, EC 2.7.6.3). Catalysed by 2-amino-4-hydroxy-6-hydroxymethyldihydropteridine diphosphokinase: folK (BBta_3024).
9. From the product of step 7: 6-(Hydroxymethyl)-7,8-dihydropterin => Dihydropteroate. 6-(Hydroxymethyl)-7,8-dihydropterin + 4-Aminobenzoate <=> Dihydropteroate + H2O (R03066, EC 2.5.1.15). Catalysed by dihydropteroate synthase: folP (BBta_3026).
10. From the product of step 8: 6-Hydroxymethyl-7,8-dihydropterin diphosphate => Dihydropteroate. 6-Hydroxymethyl-7,8-dihydropterin diphosphate + 4-Aminobenzoate <=> Diphosphate + Dihydropteroate (R03067, EC 2.5.1.15). Catalysed by dihydropteroate synthase: folP.
11. Dihydropteroate => Dihydrofolate. ATP + Dihydropteroate + L-Glutamate <=> ADP + Orthophosphate + Dihydrofolate (R02237, EC 6.3.2.12, 6.3.2.17). Catalysed by dihydrofolate synthase / folylpolyglutamate synthase: BBta_0094.
12. Dihydrofolate <=> Tetrahydrofolate. Tetrahydrofolate + NAD+ <=> Dihydrofolate + NADH + H+ (R00936, EC 1.5.1.3). Catalysed by dihydrofolate reductase: folA (BBta_6098). Alternatively: Tetrahydrofolate + NADP+ <=> Dihydrofolate + NADPH + H+ (R00939, EC 1.5.1.3). Catalysed by dihydrofolate reductase: folA.

## Reaction sequence 2
1. GTP => Formamidopyrimidine nucleoside triphosphate. Reaction R00428 (folE, BBta_2960), as in step 1 of reaction sequence 1.
2. Formamidopyrimidine nucleoside triphosphate => 2,5-Diaminopyrimidine nucleoside triphosphate. Reaction R05046 (folE, BBta_2960), as in step 2 of reaction sequence 1.
3. 2,5-Diaminopyrimidine nucleoside triphosphate => 2,5-Diamino-6-(5'-triphosphoryl-3',4'-trihydroxy-2'-oxopentyl)-amino-4-oxopyrimidine. Reaction R05048 (folE, BBta_2960), as in step 3 of reaction sequence 1.
4. 2,5-Diamino-6-(5'-triphosphoryl-3',4'-trihydroxy-2'-oxopentyl)-amino-4-oxopyrimidine => 7,8-Dihydroneopterin 3'-triphosphate. Reaction R04639 (folE, BBta_2960), as in step 4 of reaction sequence 1.
5. 7,8-Dihydroneopterin 3'-triphosphate => 6-Carboxy-5,6,7,8-tetrahydropterin. 7,8-Dihydroneopterin 3'-triphosphate + H2O <=> 6-Carboxy-5,6,7,8-tetrahydropterin + Acetaldehyde + Triphosphate (R09959, EC 4.1.2.50). Catalysed by 6-pyruvoyltetrahydropterin/6-carboxytetrahydropterin synthase: BBta_2297.
6. 6-Carboxy-5,6,7,8-tetrahydropterin => 7-Carboxy-7-carbaguanine. 6-Carboxy-5,6,7,8-tetrahydropterin <=> 7-Carboxy-7-carbaguanine + Ammonia (R10002, EC 4.3.99.3). Catalysed by 7-carboxy-7-deazaguanine synthase: BBta_2298.
7. 7-Carboxy-7-carbaguanine => 7-Cyano-7-carbaguanine. 2 ATP + Ammonia + 7-Carboxy-7-carbaguanine <=> 2 AMP + 2 Diphosphate + 7-Cyano-7-carbaguanine (R09978, EC 6.3.4.20). Catalysed by 7-cyano-7-deazaguanine synthase: BBta_4081.
8. 7-Cyano-7-carbaguanine => 7-Aminomethyl-7-carbaguanine. 7-Aminomethyl-7-carbaguanine + 2 NADP+ <=> 7-Cyano-7-carbaguanine + 2 NADPH + 2 H+ (R07605, EC 1.7.1.13). Catalysed by 7-cyano-7-deazaguanine reductase: BBta_4472.

## Reaction sequence 3
1. GTP => (8S)-3',8-Cyclo-7,8-dihydroguanosine 5'-triphosphate. GTP + S-Adenosyl-L-methionine + Reduced acceptor <=> (8S)-3',8-Cyclo-7,8-dihydroguanosine 5'-triphosphate + 5'-Deoxyadenosine + L-Methionine + Acceptor (R09394, EC 4.1.99.22). Catalysed by GTP 3',8-cyclase: moaA (BBta_3480).
2. (8S)-3',8-Cyclo-7,8-dihydroguanosine 5'-triphosphate => Precursor Z. (8S)-3',8-Cyclo-7,8-dihydroguanosine 5'-triphosphate + H2O <=> Precursor Z + Diphosphate (R11372, EC 4.6.1.17). Catalysed by cyclic pyranopterin monophosphate synthase: moaC (BBta_4484).
3. Precursor Z => Molybdopterin. Precursor Z + 2 Thiocarboxy-[sulfur-carrier protein] <=> Molybdopterin + 2 Sulfur-carrier protein (R09395, EC 2.8.1.12). Catalysed by molybdopterin synthase catalytic subunit: moaE (BBta_1724).
4. Molybdopterin => Adenylated molybdopterin. ATP + Molybdopterin <=> Diphosphate + Adenylated molybdopterin (R09726, EC 2.7.7.75). Catalysed by molybdopterin adenylyltransferase: moaB (BBta_2334).
5. Adenylated molybdopterin => Molybdoenzyme molybdenum cofactor. Adenylated molybdopterin + Molybdate <=> Molybdoenzyme molybdenum cofactor + AMP + H2O (R09735, EC 2.10.1.1). Catalysed by molybdopterin molybdotransferase: BBta_4495.

## Further reactions
GTP => 2,5-Diamino-6-(5-phospho-D-ribosylamino)pyrimidin-4(3H)-one. GTP + 4 H2O <=> Formate + 2,5-Diamino-6-(5-phospho-D-ribosylamino)pyrimidin-4(3H)-one + 2 Orthophosphate (R00425, EC 3.5.4.25). Catalysed by 3,4-dihydroxy 2-butanone 4-phosphate synthase / GTP cyclohydrolase II: BBta_2450.
7,8-Dihydroneopterin 3'-triphosphate => 6-Pyruvoyltetrahydropterin. 7,8-Dihydroneopterin 3'-triphosphate <=> 6-Pyruvoyltetrahydropterin + Triphosphate (R04286, EC 4.2.3.12). Catalysed by 6-pyruvoyltetrahydropterin/6-carboxytetrahydropterin synthase: BBta_2297.
7,8-Dihydroneopterin => 7,8-Dihydroxanthopterin. 7,8-Dihydroneopterin + Oxygen <=> 7,8-Dihydroxanthopterin + Formate + Glycolaldehyde (R11037, EC 1.13.11.81). Catalysed by 7,8-dihydroneopterin aldolase/epimerase/oxygenase: folB.
7,8-Dihydroneopterin <=> 7,8-Dihydromonapterin (R11073, EC 5.1.99.8). Catalysed by 7,8-dihydroneopterin aldolase/epimerase/oxygenase: folB.
4-(beta-D-Ribofuranosyl)aniline 5'-phosphate + 6-Hydroxymethyl-7,8-dihydropterin diphosphate => N-[(7,8-Dihydropterin-6-yl)methyl]-4-(beta-D-ribofuranosyl)aniline 5'-phosphate. 6-Hydroxymethyl-7,8-dihydropterin diphosphate + 4-(beta-D-Ribofuranosyl)aniline 5'-phosphate <=> N-[(7,8-Dihydropterin-6-yl)methyl]-4-(beta-D-ribofuranosyl)aniline 5'-phosphate + Diphosphate (R10339, EC 2.5.1.105). Catalysed by 7,8-dihydropterin-6-yl-methyl-4-(beta-D-ribofuranosyl)aminobenzene 5'-phosphate synthase: BBta_5036.
Dihydrofolate <=> Folate. Dihydrofolate + NAD+ <=> Folate + NADH + H+ (R02235, EC 1.5.1.3). Catalysed by dihydrofolate reductase: folA.
Folate => Tetrahydrofolate. Tetrahydrofolate + 2 NAD+ <=> Folate + 2 NADH + 2 H+ (R00937, EC 1.5.1.3). Catalysed by dihydrofolate reductase: folA.
Tetrahydrofolate <=> THF-L-glutamate. ATP + Tetrahydrofolate + L-Glutamate <=> ADP + Orthophosphate + THF-L-glutamate (R00942, EC 6.3.2.17). Catalysed by dihydrofolate synthase / folylpolyglutamate synthase: BBta_0094.
Folate => Tetrahydrofolate. Tetrahydrofolate + 2 NADP+ <=> Folate + 2 NADPH + 2 H+ (R00940, EC 1.5.1.3). Catalysed by dihydrofolate reductase: folA.
Dihydrofolate <=> Folate. Dihydrofolate + NADP+ <=> Folate + NADPH + H+ (R02236, EC 1.5.1.3). Catalysed by dihydrofolate reductase: folA.
4a-Hydroxytetrahydrobiopterin => Dihydrobiopterin. 4a-Hydroxytetrahydrobiopterin <=> Dihydrobiopterin + H2O (R04734, EC 4.2.1.96). Catalysed by 4a-hydroxytetrahydrobiopterin dehydratase: phhB (BBta_0248).
7,8-Dihydrobiopterin => Tetrahydrobiopterin. Tetrahydrobiopterin + NADP+ <=> 7,8-Dihydrobiopterin + NADPH + H+ (R11765, EC 1.5.1.3). Catalysed by dihydrofolate reductase: folA.
Molybdoenzyme molybdenum cofactor => Guanylyl molybdenum cofactor. Molybdoenzyme molybdenum cofactor + GTP <=> Guanylyl molybdenum cofactor + Diphosphate (R11581, EC 2.7.7.77). Catalysed by molybdenum cofactor guanylyltransferase: mobA (BBta_6349).
Molybdoenzyme molybdenum cofactor => Cytidylyl molybdenum cofactor. Molybdoenzyme molybdenum cofactor + CTP <=> Cytidylyl molybdenum cofactor + Diphosphate (R11582, EC 2.7.7.76). Catalysed by molybdenum cofactor cytidylyltransferase: BBta_5312.
THF-polyglutamate <=> THF-polyglutamate. ATP + THF-polyglutamate(n) + L-Glutamate <=> ADP + Orthophosphate + THF-polyglutamate(n+1) (R04241, EC 6.3.2.17). Catalysed by dihydrofolate synthase / folylpolyglutamate synthase: BBta_0094.

The pathway described above: Folate biosynthesis - Bradyrhizobium sp. BTAi1
KEGG pathway bbt00790
Class: Metabolism > Metabolism of cofactors and vitamins

## Modules complete in this genome
Tetrahydrofolate biosynthesis, GTP => THF (M00126)
Molybdenum cofactor biosynthesis, GTP => molybdenum cofactor (M00880)
PreQ1 biosynthesis, GTP => 7-Aminomethyl-7-deazaguanine (M00988)
